RNA processing > pre-mRNA splicing > spliceosome-associated non-snRNP MOS4-associated complex (MAC) > associated components > component MOS2
Salvia bowleyana, MapMan bin assignment (PLAZA 5.0)

Identifier: 16.2.5.2.8
Parent bin: RNA processing > pre-mRNA splicing > spliceosome-associated non-snRNP MOS4-associated complex (MAC) > associated components

Genes assigned to this bin (1):
- SalBow4G0115
